AMP biosynthesis via de novo pathway in Methanoplanus limicola DSM 2279

Class: Purine metabolism. Proteins placed by automatic annotation (unreviewed entries).

Sub-pathway: AMP from IMP
Step 1 of 2: adenylosuccinate synthase (EC 6.3.4.4). Genes: purA (Metlim_1312, H1Z1V4)
  IMP + L-aspartate + GTP = N(6)-(1,2-dicarboxyethyl)-AMP + GDP + phosphate + 2 H(+) [RHEA:15753]
Step 2 of 2: adenylosuccinate lyase (EC 4.3.2.2). Genes: Metlim_1585 (H1Z407)
  N(6)-(1,2-dicarboxyethyl)-AMP = fumarate + AMP [RHEA:16853]
  (2S)-2-[5-amino-1-(5-phospho-beta-D-ribosyl)imidazole-4-carboxamido]succinate = 5-amino-1-(5-phospho-beta-D-ribosyl)imidazole-4-carboxamide + fumarate [RHEA:23920]
